L-tyrosine biosynthesis in Cylindrobasidium torrendii FP15055 ss-10

Class: Amino-acid biosynthesis. Proteins placed by automatic annotation (unreviewed entries).

Sub-pathway: (4-hydroxyphenyl)pyruvate from prephenate (NADP(+) route)
Step 1 of 1: prephenate dehydrogenase (NADP(+)) (EC 1.3.1.13). Genes: CYLTODRAFT_418533 (A0A0D7BQE7)
  prephenate + NADP(+) = 3-(4-hydroxyphenyl)pyruvate + CO2 + NADPH [RHEA:21640]
